A KEGG organism pathway
Organism: Streptomyces griseofuscus (Prokaryotes > Bacteria > Actinomycetota > Streptomyces)
The steps and any description are KEGG's general ones. This genome's genes are matched to them by orthology.

Reactions:
- 3-Cyano-L-alanine => gamma-Glutamyl-beta-cyanoalanine. 3-Cyano-L-alanine + L-Glutamate <=> gamma-Glutamyl-beta-cyanoalanine + H2O (R03970, EC 2.3.2.2). Catalysed by gamma-glutamyltranspeptidase / glutathione hydrolase: HEP81_01411, ggt_1 (HEP81_01457), ggt_2 (HEP81_07431).
- 3-Aminopropiononitrile => gamma-Glutamyl-beta-aminopropiononitrile. 3-Aminopropiononitrile + L-Glutamate <=> gamma-Glutamyl-beta-aminopropiononitrile + H2O (R03971, EC 2.3.2.2). Catalysed by gamma-glutamyltranspeptidase / glutathione hydrolase: HEP81_01411, ggt_1, ggt_2.
- Dhurrin => (S)-4-Hydroxymandelonitrile. Dhurrin + H2O <=> (S)-4-Hydroxymandelonitrile + beta-D-Glucose (R10035, EC 3.2.1.21). Catalysed by beta-glucosidase: HEP81_02508, HEP81_07907; beta-glucosidase: HEP81_01257, HEP81_04998, HEP81_05252.
- Glycine <=> L-Serine. 5,10-Methylenetetrahydrofolate + Glycine + H2O <=> Tetrahydrofolate + L-Serine (R00945, EC 2.1.2.1). Catalysed by glycine hydroxymethyltransferase: HEP81_02579, HEP81_02683, HEP81_03121.
- Prunasin => Mandelonitrile. Prunasin + H2O <=> Mandelonitrile + D-Glucose (R02558, EC 3.2.1.21). Catalysed by beta-glucosidase: HEP81_02508, HEP81_07907; beta-glucosidase: HEP81_01257, HEP81_04998, HEP81_05252.
- Amygdalin => Prunasin. Prunasin + D-Glucose <=> Amygdalin + H2O (R02985, EC 3.2.1.21). Catalysed by beta-glucosidase: HEP81_02508, HEP81_07907; beta-glucosidase: HEP81_01257, HEP81_04998, HEP81_05252.
- Lotaustralin => (2R)-2-Hydroxy-2-methylbutanenitrile. Lotaustralin + H2O <=> (2R)-2-Hydroxy-2-methylbutanenitrile + beta-D-Glucose (R10039, EC 3.2.1.21). Catalysed by beta-glucosidase: HEP81_02508, HEP81_07907; beta-glucosidase: HEP81_01257, HEP81_04998, HEP81_05252.
- Linamarin => Acetone cyanohydrin. Linamarin + H2O <=> Acetone cyanohydrin + beta-D-Glucose (R10040, EC 3.2.1.21). Catalysed by beta-glucosidase: HEP81_02508, HEP81_07907; beta-glucosidase: HEP81_01257, HEP81_04998, HEP81_05252.

Compounds on the reference map, across all species:
Ammonia; Glycine; L-Aspartate; L-Serine; L-Phenylalanine; L-Tyrosine; L-Cysteine; L-Asparagine; L-Valine; Glutamate; L-Isoleucine; Formamide; Mandelonitrile; Prunasin; Hydrogen cyanide; Alanine; Linamarin; 3-Cyano-L-alanine; Acetone cyanohydrin; N-Hydroxy-L-tyrosine; (E)-2-Methylpropanal oxime; (S)-4-Hydroxymandelonitrile; (E)-4-Hydroxyphenylacetaldoxime; Dhurrin; 3-Aminopropiononitrile; gamma-Glutamyl-beta-cyanoalanine; alpha-Aminopropiononitrile; gamma-Amino-gamma-cyanobutanoate; gamma-Glutamyl-beta-aminopropiononitrile; Amygdalin; Lotaustralin; N,N-Dihydroxy-L-tyrosine; Phenylacetonitrile; (Z)-Phenylacetaldehyde oxime; (2R)-2-Hydroxy-2-methylbutanenitrile; (E)-2-Methylbutanal oxime; N-Hydroxy-L-phenylalanine; (E)-Phenylacetaldoxime; N,N-Dihydroxy-L-phenylalanine; N-Hydroxy-L-isoleucine; N,N-Dihydroxy-L-isoleucine; (Z)-2-Methylbutanal oxime; N-Hydroxy-L-valine; N,N-Dihydroxy-L-valine; (Z)-2-Methylpropanal oxime

This pathway is Cyanoamino acid metabolism - Streptomyces griseofuscus.
KEGG pathway sgf00460
Class: Metabolism > Metabolism of other amino acids

Related pathways:
- Alanine, aspartate and glutamate metabolism; Glycine, serine and threonine metabolism; Cysteine and methionine metabolism; Valine, leucine and isoleucine biosynthesis; Tyrosine metabolism; Phenylalanine metabolism; beta-Alanine metabolism; Selenocompound metabolism; D-Amino acid metabolism; Glutathione metabolism; Nitrogen metabolism
